KEGG_(E)-4-HYDROXY-3-METHYLBUT-2-ENYL-DIPHOSPHATE_SYNTHASE
Populus trichocarpa, PlantGSEA

(E)-4-hydroxy-3-methylbut-2-enyl-diphosphate synthase

Genes (2):
- Potri.004G210400
- Potri.009G013400
